Regulon: M569_16740 targets
Species: Genlisea aurea
Database: PlantRegMap
Method: promoter scan with the factor's binding motif, no further support

Genes with the motif in their promoter (369):
M569_00037, M569_00160, M569_00212, M569_00251, M569_00278, M569_00305, M569_00451, M569_00461, M569_00492, M569_00493, M569_00519, M569_00691, M569_00707, M569_00725, M569_00729, M569_00906, M569_00976, M569_01106, M569_01174, M569_01175, M569_01211, M569_01244, M569_01315, M569_01339, M569_01357,
M569_01503, M569_01545, M569_01601, M569_01659, M569_01694, M569_01740, M569_01810, M569_01817, M569_01821, M569_01870, M569_01915, M569_01926, M569_01962, M569_01966, M569_01971, M569_02096, M569_02125, M569_02129, M569_02132, M569_02136, M569_02179, M569_02209, M569_02280, M569_02347, M569_02355,
M569_02396, M569_02426, M569_02478, M569_02548, M569_02618, M569_02683, M569_02685, M569_02733, M569_02896, M569_02985, M569_02987, M569_02992, M569_02994, M569_03079, M569_03088, M569_03097, M569_03189, M569_03288, M569_03300, M569_03307, M569_03310, M569_03321, M569_03439, M569_03442, M569_03507,
M569_03590, M569_03597, M569_03600, M569_03749, M569_03753, M569_03761, M569_03824, M569_03833, M569_03897, M569_03955, M569_03980, M569_04185, M569_04188, M569_04263, M569_04463, M569_04541, M569_04545, M569_04588, M569_04591, M569_04609, M569_04647, M569_04666, M569_04723, M569_04865, M569_04868,
M569_04870, M569_04882, M569_04919, M569_04934, M569_04976, M569_05041, M569_05132, M569_05134, M569_05221, M569_05246, M569_05248, M569_05271, M569_05286, M569_05288, M569_05314, M569_05321, M569_05389, M569_05541, M569_05544, M569_05596, M569_05637, M569_05727, M569_05737, M569_05752, M569_05790,
M569_05846, M569_05853, M569_05913, M569_06015, M569_06070, M569_06104, M569_06181, M569_06199, M569_06200, M569_06201, M569_06202, M569_06407, M569_06432, M569_06488, M569_06510, M569_06535, M569_06618, M569_06642, M569_06710, M569_06711, M569_06744, M569_06768, M569_06823, M569_06930, M569_06983,
M569_07071, M569_07115, M569_07125, M569_07136, M569_07159, M569_07175, M569_07196, M569_07241, M569_07261, M569_07289, M569_07393, M569_07416, M569_07447, M569_07485, M569_07506, M569_07517, M569_07532, M569_07549, M569_07550, M569_07558, M569_07564, M569_07710, M569_07728, M569_07780, M569_07881,
M569_07926, M569_07945, M569_08072, M569_08097, M569_08102, M569_08135, M569_08141, M569_08160, M569_08236, M569_08284, M569_08285, M569_08349, M569_08360, M569_08382, M569_08391, M569_08450, M569_08491, M569_08512, M569_08574, M569_08594, M569_08653, M569_08690, M569_08737, M569_08746, M569_08778,
M569_08823, M569_08826, M569_08828, M569_08856, M569_08980, M569_09048, M569_09142, M569_09167, M569_09170, M569_09180, M569_09311, M569_09318, M569_09329, M569_09355, M569_09490, M569_09564, M569_09798, M569_09941, M569_09957, M569_09991, M569_10088, M569_10089, M569_10105, M569_10164, M569_10210,
M569_10277, M569_10362, M569_10395, M569_10472, M569_10503, M569_10581, M569_10599, M569_10612, M569_10613, M569_10614, M569_10656, M569_10671, M569_10672, M569_10698, M569_10716, M569_10735, M569_10855, M569_10903, M569_11050, M569_11051, M569_11054, M569_11483, M569_11492, M569_11593, M569_11626,
M569_11656, M569_11671, M569_11693, M569_11731, M569_11797, M569_11806, M569_11820, M569_11911, M569_11927, M569_12095, M569_12177, M569_12195, M569_12196, M569_12249, M569_12269, M569_12283, M569_12284, M569_12298, M569_12301, M569_12339, M569_12371, M569_12416, M569_12529, M569_12537, M569_12601,
M569_12825, M569_12888, M569_12891, M569_12934, M569_12988, M569_13013, M569_13090, M569_13144, M569_13185, M569_13252, M569_13293, M569_13296, M569_13500, M569_13683, M569_13691, M569_13721, M569_13754, M569_13812, M569_13859, M569_13916, M569_13939, M569_14106, M569_14171, M569_14194, M569_14247,
M569_14291, M569_14299, M569_14369, M569_14476, M569_14502, M569_14704, M569_14721, M569_14746, M569_14776, M569_14820, M569_14833, M569_14903, M569_14928, M569_14951, M569_14957, M569_14978, M569_15060, M569_15190, M569_15191, M569_15245, M569_15310, M569_15313, M569_15410, M569_15475, M569_15479,
M569_15486, M569_15623, M569_15663, M569_15685, M569_15698, M569_15707, M569_15798, M569_15842, M569_15894, M569_15907, M569_15926, M569_15942, M569_15999, M569_16006, M569_16109, M569_16245, M569_16250, M569_16368, M569_16428, M569_16570, M569_16611, M569_16655, M569_16753, M569_16869, M569_16914,
M569_16982, M569_17060, M569_17078, M569_17079, M569_17107, M569_17147, M569_17167, M569_17269, M569_17316, M569_17378, M569_17431, M569_17487, M569_17489, M569_17555, M569_17603, M569_17683, M569_17700, M569_17701, M569_17702
